# Riboflavin metabolism - Pomacea canaliculata (golden apple snail)
KEGG pathway pcan00740
Organism: Pomacea canaliculata (golden apple snail) (Eukaryotes > Animals > other Protostomes > Mollusks)
Genes are placed on KEGG's reference pathway by orthology. The organism may not use every step.
Class: Metabolism > Metabolism of cofactors and vitamins

## Reactions
* Riboflavin => FMN. ATP + Riboflavin <=> ADP + FMN (R00549, EC 2.7.1.26). Catalysed by riboflavin kinase: 112556792.
* FMN => FAD. ATP + FMN <=> Diphosphate + FAD (R00161, EC 2.7.7.2). Catalysed by FAD synthetase: 112558976.
* FMN => Riboflavin. FMN + H2O <=> Riboflavin + Orthophosphate (R00548, EC 3.1.3.2). Catalysed by tartrate-resistant acid phosphatase type 5: 112573427, 112574007; low molecular weight phosphotyrosine protein phosphatase: 112559754; lysosomal acid phosphatase: 112564814, 112564410, 112564414, 112564415, 112565051.
* Riboflavin => Reduced riboflavin. Reduced riboflavin + NADP+ <=> Riboflavin + NADPH + H+ (R05707, EC 1.5.1.30). Catalysed by biliverdin reductase / flavin reductase: 112555334.
* FAD => FADH2. FAD + NADPH + H+ <=> FADH2 + NADP+ (R09520, EC 1.5.1.30). Catalysed by biliverdin reductase / flavin reductase: 112555334.
